L-lysine degradation via saccharopine pathway in Callorhinchus milii

Class: Amino-acid degradation. Proteins placed by automatic annotation (unreviewed entries).

Sub-pathway: glutaryl-CoA from L-lysine
Step 1 of 6: saccharopine dehydrogenase (NADP(+), L-lysine-forming) (EC 1.5.1.8); saccharopine dehydrogenase (NAD(+), L-glutamate-forming) (EC 1.5.1.9). Genes: aass (A0A4W3IAA7)
  L-saccharopine + NADP(+) + H2O = L-lysine + 2-oxoglutarate + NADPH + H(+) [RHEA:19373]
  L-saccharopine + NAD(+) + H2O = (S)-2-amino-6-oxohexanoate + L-glutamate + NADH + H(+) [RHEA:24520]
Step 1 of 6: saccharopine dehydrogenase (NAD(+), L-glutamate-forming) (EC 1.5.1.9); saccharopine dehydrogenase (NADP(+), L-lysine-forming) (EC 1.5.1.8). Genes: aass (A0A4W3IA85)
  L-saccharopine + NAD(+) + H2O = (S)-2-amino-6-oxohexanoate + L-glutamate + NADH + H(+) [RHEA:24520]
  L-saccharopine + NADP(+) + H2O = L-lysine + 2-oxoglutarate + NADPH + H(+) [RHEA:19373]

Not placed at a step:
Other members. Genes: K4G0J8, V9KRJ9, aass (A0A4W3IAC3), dlst (A0A4W3II70)
